Organism: Solanum melongena
Source: EggplantCyc enzyme list, placed on PMN pathways by enzyme name (computationally predicted pathway/genome database)

Reactions in order:
1. S-adenosyl-L-methionine + 5-amino-1-(5-phospho-β-D-ribosyl)imidazole => 4-amino-2-methyl-5-(phosphooxymethyl)pyrimidine + 5'-deoxyadenosine + L-methionine + formate + carbon monoxide + 3 H+ (EC 4.1.99.17)
   no enzyme is linked to this step in the database
2. 4-amino-2-methyl-5-(phosphooxymethyl)pyrimidine + ATP => 4-amino-2-methyl-5-(diphosphooxymethyl)pyrimidine + ADP (EC 2.7.4.7)
   enzyme: phosphomethylpyrimidine kinase, encoded by SME2.5_01395.1_G00001.1

Genes (1): SME2.5_01395.1_G00001.1

The pathway described above is: 4-amino-2-methyl-5-diphosphomethylpyrimidine biosynthesis

Identifier: PWY-6890
Synonyms: HMP-PP biosynthesis
Pathway class: 4-amino-2-methyl-5-diphosphomethylpyrimidine biosynthesis
Part of: superpathway of thiamine diphosphate biosynthesis III (eukaryotes)
Linked pathways: 5-amino-1-(5-phospho-β-D-ribosyl)imidazole -> 5-Aminoimidazole Ribonucleotide Biosynthesis; 4-amino-2-methyl-5-(diphosphooxymethyl)pyrimidine -> thiamine diphosphate biosynthesis I (E. coli); 5-amino-1-(5-phospho-β-D-ribosyl)imidazole -> 5-aminoimidazole ribonucleotide biosynthesis I -> 5-aminoimidazole ribonucleotide biosynthesis II; 4-amino-2-methyl-5-(diphosphooxymethyl)pyrimidine -> thiamine diphosphate biosynthesis I (E. coli)
Evidence in the reference record: experimental

Summary (from the reference record of this pathway):
General Background Thiamin diphosphate, also known as vitamin B1, is known to play a fundamental role in energy metabolism. It is an essential cofactor for a variety of enzymes such as transketolase, pyruvate dehydrogenase, pyruvate decarboxylase, and α-ketoglutarate dehydrogenase [PMID 15326535]. Its discovery followed from the original early research on the anti-beriberi factor found in rice bran. Beriberi, a neurological disease, was particularly prevalent in Asia, where the refining of rice resulted in the removal of the thiamin-containing husk. Thiamin is synthesized de novo by microorganisms, plants and some lower eukaryotes (e.g. Plasmodium), but not by higher eukaryotes, which must obtain it through their diet. Thiamin biosynthesis is composed of the separate formation of the pyrimidine and thiazole moieties, which are subsequently coupled to form thiamine phosphate (see for example thiamine diphosphate biosynthesis II (Bacillus)). About This Pathway This pathway describes the synthesis of the pyrimidine moiety of thiamin. Starting with 5-amino-1-(5-phospho-β-D-ribosyl)imidazole, an intermdiate in purine biosynthesis, two enzymatic steps, catalyzed by ThiC and ThiD, produce 4-amino-2-methyl-5-(diphosphomethyl)pyrimidine. The first reaction is one of the most complicated rearrangement reactions known. The ThiC enzyme belongs to the radical SAM family, all members of which utilize S-adenosyl-L-methionine (SAM) to generate an 5'-deoxyadenosyl radical that in turn serves as an oxidant for a wide variety of enzymatic reactions [PMID 18953358]. The first stage of catalysis is the reduction of SAM to produce L-methionine and a 5-deoxyadenosyl radical, which is generated at the active site. The radical reacts directly with the substrate to catalyze a complex rearrangement reaction that includes two iterative hydrogen atom abstractions (which necessitates the regeneration of the radical following the first abstraction). C1' and C3' of the substrate, which are not inorporated into the product, are converted to formate and carbon monoxide, respectively [PMID 20886485]. The second enzyme, ThiD, is a simple kinase. It is a bifunctional enzyme, and can also phosphorylate 4-amino-2-methyl-5-pyrimidinemethanol, as a part of a thiamin salvage pathway (see thiamine salvage II) [PMID 14973012].
